L-homocysteine biosynthesis in Jannaschia helgolandensis

Class: Amino-acid biosynthesis. Proteins placed by automatic annotation (unreviewed entries).

Sub-pathway: L-homocysteine from S-adenosyl-L-homocysteine
Step 1 of 1: adenosylhomocysteinase (EC 3.13.2.1). Genes: ahcY (SAMN04488526_0204, A0A1H7FSG5)
  S-adenosyl-L-homocysteine + H2O = L-homocysteine + adenosine [RHEA:21708]
